Teichoic acid biosynthesis - Staphylococcus saprophyticus
KEGG pathway ssp00552
Organism: Staphylococcus saprophyticus (Prokaryotes > Bacteria > Bacilli > Staphylococcus)
Projected from a reference pathway through KEGG orthologs, so not all of it need apply to this organism.
Class: Metabolism > Glycan biosynthesis and metabolism

Reactions
di-trans,poly-cis-Undecaprenyl diphosphate => di-trans,poly-cis-Undecaprenyl phosphate. di-trans,poly-cis-Undecaprenyl diphosphate + H2O <=> di-trans,poly-cis-Undecaprenyl phosphate + Orthophosphate (R05627, EC 3.6.1.27). Catalysed by undecaprenyl-diphosphatase: SSP2035.
UDP-N-acetyl-D-glucosamine + di-trans,poly-cis-Undecaprenyl phosphate => beta-GlcNAc-P-undecaprenol. UDP-N-acetyl-D-glucosamine + di-trans,poly-cis-Undecaprenyl phosphate <=> UDP + beta-GlcNAc-P-undecaprenol (R12808). Catalysed by lipoteichoic acid polyisoprenyl-phosphate beta-N-acetylglucosaminyltransferase: SSP0107, SSP2013.
beta-GlcNAc-P-undecaprenol + Polyglycerolphosphate lipoteichoic acid => (DAG)1 (Glc)2 (GlcNAc)1 (Gro)2 (*)1 (P)2. n beta-GlcNAc-P-undecaprenol + Polyglycerolphosphate lipoteichoic acid <=> n di-trans,poly-cis-Undecaprenyl phosphate + G13185 (R12811). Catalysed by lipoteichoic acid glycosylation protein: SSP1524, SSP1525.
D-Alanine + (DAG)1 (Glc)2 (GlcNAc)1 (Gro)2 (*)1 (P)2 => (Ala)1 (DAG)1 (Glc)2 (GlcNAc)1 (Gro)2 (*)1 (P)2. ATP + D-Alanine + G13185 <=> AMP + Diphosphate + G13186 (R12812, EC 6.1.1.13). Catalysed by D-alanine--poly(phosphoribitol) ligase subunit 1: SSP1843; membrane protein involved in D-alanine export: SSP1842; D-alanine transfer protein: SSP1840; D-alanine--poly(phosphoribitol) ligase subunit 2: SSP1841.
D-Alanine + (DAG)1 (Gal)2 (Glc)1 (Gro)2 (*)1 (P)2 => (Ala)1 (DAG)1 (Gal)2 (Glc)1 (Gro)2 (*)1 (P)2. ATP + D-Alanine + G13192 <=> AMP + Diphosphate + G13193 (R12904, EC 6.1.1.13). Catalysed by D-alanine--poly(phosphoribitol) ligase subunit 1: SSP1843; membrane protein involved in D-alanine export: SSP1842; D-alanine transfer protein: SSP1840; D-alanine--poly(phosphoribitol) ligase subunit 2: SSP1841.
UDP-N-acetyl-D-glucosamine + di-trans,poly-cis-Undecaprenyl phosphate => N-Acetyl-alpha-D-glucosaminyl-diphospho-ditrans,octacis-undecaprenol. UDP-N-acetyl-D-glucosamine + di-trans,poly-cis-Undecaprenyl phosphate <=> N-Acetyl-alpha-D-glucosaminyl-diphospho-ditrans,octacis-undecaprenol + UMP (R12859, EC 2.7.8.33). Catalysed by UDP-GlcNAc:undecaprenyl-phosphate/decaprenyl-phosphate GlcNAc-1-phosphate transferase: SSP1969.
N-Acetyl-alpha-D-glucosaminyl-diphospho-ditrans,octacis-undecaprenol + UDP-N-acetyl-D-mannosamine => N-Acetyl-beta-D-mannosaminyl-(1->4)-N-acetyl-alpha-D-glucosaminyl-diphospho-ditrans,octacis-undecaprenol. UDP-N-acetyl-D-mannosamine + N-Acetyl-alpha-D-glucosaminyl-diphospho-ditrans,octacis-undecaprenol <=> N-Acetyl-beta-D-mannosaminyl-(1->4)-N-acetyl-alpha-D-glucosaminyl-diphospho-ditrans,octacis-undecaprenol + UDP (R06129, EC 2.4.1.187). Catalysed by N-acetylglucosaminyldiphosphoundecaprenol N-acetyl-beta-D-mannosaminyltransferase: SSP2083.
N-Acetyl-beta-D-mannosaminyl-(1->4)-N-acetyl-alpha-D-glucosaminyl-diphospho-ditrans,octacis-undecaprenol + CDP-glycerol => 4-O-[(2R)-1-Glycerophospho]-N-acetyl-beta-D-mannosaminyl-(1->4)-N-acetyl-alpha-D-glucosaminyl-diphospho-ditrans,octacis-undecaprenol. CDP-glycerol + N-Acetyl-beta-D-mannosaminyl-(1->4)-N-acetyl-alpha-D-glucosaminyl-diphospho-ditrans,octacis-undecaprenol <=> CMP + 4-O-[(2R)-1-Glycerophospho]-N-acetyl-beta-D-mannosaminyl-(1->4)-N-acetyl-alpha-D-glucosaminyl-diphospho-ditrans,octacis-undecaprenol (R12860, EC 2.7.8.44). Catalysed by teichoic acid glycerol-phosphate primase: SSP2080.
CDP-glycerol + 4-O-[(2R)-1-Glycerophospho]-N-acetyl-beta-D-mannosaminyl-(1->4)-N-acetyl-alpha-D-glucosaminyl-diphospho-ditrans,octacis-undecaprenol => PolyGroP-WTA. n CDP-glycerol + 4-O-[(2R)-1-Glycerophospho]-N-acetyl-beta-D-mannosaminyl-(1->4)-N-acetyl-alpha-D-glucosaminyl-diphospho-ditrans,octacis-undecaprenol <=> n CMP + PolyGroP-WTA (R12861, EC 2.7.8.12). Catalysed by CDP-glycerol glycerophosphotransferase: SSP0204.
D-Alanine + alpha-Glycosylated WTA => (Ala)1 (Glc)1 (GlcNAc)1 (Gro)2 (ManNAc)1 (*)1 (P)2 (PP-Und)1. ATP + D-Alanine + alpha-Glycosylated WTA <=> AMP + Diphosphate + G13180 (R12863, EC 6.1.1.13). Catalysed by D-alanine--poly(phosphoribitol) ligase subunit 1: SSP1843; membrane protein involved in D-alanine export: SSP1842; D-alanine transfer protein: SSP1840; D-alanine--poly(phosphoribitol) ligase subunit 2: SSP1841.
CDP-ribitol + Und-PP-GlcNAc-ManNAc-GroP-RboP => PolyRboP-WTA. n CDP-ribitol + Und-PP-GlcNAc-ManNAc-GroP-RboP <=> n CMP + PolyRboP-WTA (R12865, EC 2.7.8.47). Catalysed by CDP-ribitol ribitolphosphotransferase / teichoic acid ribitol-phosphate polymerase: SSP0356.
D-Alanine + beta-Glycosylated WTA => (Ala)1 (Glc)1 (GlcNAc)1 (Gro)1 (ManNAc)1 (Rib-ol)2 (*)1 (P)3 (PP-Und)1. ATP + D-Alanine + beta-Glycosylated WTA <=> AMP + Diphosphate + G13171 (R12867, EC 6.1.1.13). Catalysed by D-alanine--poly(phosphoribitol) ligase subunit 1: SSP1843; membrane protein involved in D-alanine export: SSP1842; D-alanine transfer protein: SSP1840; D-alanine--poly(phosphoribitol) ligase subunit 2: SSP1841.
(GlcNAc)1 (Gro)2 (ManNAc)1 (P)2 (PP-Und)1 + CDP-ribitol => (GlcNAc)1 (Gro)2 (ManNAc)1 (Rib-ol)1 (*)1 (P)3 (PP-Und)1. n CDP-ribitol + G13172 <=> n CMP + G13173 (R12869, EC 2.7.8.14). Catalysed by CDP-ribitol ribitolphosphotransferase / teichoic acid ribitol-phosphate polymerase: SSP0356.
D-Alanine + alpha-O-GlcNAcylated WTA => (Ala)1 (GlcNAc)2 (Gro)2 (ManNAc)1 (Rib-ol)1 (*)1 (P)3 (PP-Und)1. ATP + D-Alanine + alpha-O-GlcNAcylated WTA <=> AMP + Diphosphate + G13175 (R12871, EC 6.1.1.13). Catalysed by D-alanine--poly(phosphoribitol) ligase subunit 1: SSP1843; membrane protein involved in D-alanine export: SSP1842; D-alanine transfer protein: SSP1840; D-alanine--poly(phosphoribitol) ligase subunit 2: SSP1841.
(GlcNAc)1 (Gro)2 (ManNAc)1 (Rib-ol)1 (*)1 (P)3 (PP-Und)1 + UDP-N-acetyl-D-glucosamine => beta-O-GlcNAcylated WTA. n UDP-N-acetyl-D-glucosamine + G13173 <=> n UDP + beta-O-GlcNAcylated WTA (R12872, EC 2.4.1.355). Catalysed by poly(ribitol-phosphate) beta-N-acetylglucosaminyltransferase: SSP0357.
D-Alanine + beta-O-GlcNAcylated WTA => (Ala)1 (GlcNAc)2 (Gro)2 (ManNAc)1 (Rib-ol)1 (*)1 (P)3 (PP-Und)1. ATP + D-Alanine + beta-O-GlcNAcylated WTA <=> AMP + Diphosphate + G13177 (R12873, EC 6.1.1.13). Catalysed by D-alanine--poly(phosphoribitol) ligase subunit 1: SSP1843; membrane protein involved in D-alanine export: SSP1842; D-alanine transfer protein: SSP1840; D-alanine--poly(phosphoribitol) ligase subunit 2: SSP1841.
D-Alanine + (GlcNAc)2 (Gro)2 (ManNAc)1 (Rib-ol)1 (*)1 (P)3 (PP-Und)1 => (Ala)1 (GlcNAc)2 (Gro)2 (ManNAc)1 (Rib-ol)1 (*)1 (P)3 (PP-Und)1. ATP + D-Alanine + G13178 <=> AMP + Diphosphate + G13179 (R12875, EC 6.1.1.13). Catalysed by D-alanine--poly(phosphoribitol) ligase subunit 1: SSP1843; membrane protein involved in D-alanine export: SSP1842; D-alanine transfer protein: SSP1840; D-alanine--poly(phosphoribitol) ligase subunit 2: SSP1841.
UDP-N-acetyl-alpha-D-glucosamine => UDP-2-acetamido-4-dehydro-2,6-dideoxyglucose. UDP-N-acetyl-alpha-D-glucosamine <=> UDP-2-acetamido-4-dehydro-2,6-dideoxyglucose + H2O (R10266, EC 4.2.1.135). Catalysed by UDP-N-acetylglucosamine 4,6-dehydratase: SSP0063.
UDP-D-glucose + 1,2-Diacyl-sn-glycerol => beta-Glc-DAG. UDP-D-glucose + 1,2-Diacyl-sn-glycerol <=> UDP + beta-Glc-DAG (R12898, EC 2.4.1.315). Catalysed by processive 1,2-diacylglycerol beta-glucosyltransferase: SSP1768.
UDP-D-glucose + beta-Glc-DAG => Glc2-DAG. UDP-D-glucose + beta-Glc-DAG <=> UDP + Glc2-DAG (R12899, EC 2.4.1.315). Catalysed by processive 1,2-diacylglycerol beta-glucosyltransferase: SSP1768.
Phosphatidylglycerol + Glc2-DAG => GroP-Glc2DAG. Phosphatidylglycerol + Glc2-DAG <=> 1,2-Diacyl-sn-glycerol + GroP-Glc2DAG (R12900, EC 2.7.8.20). Catalysed by lipoteichoic acid synthase: SSP2001.
Phosphatidylglycerol + GroP-Glc2DAG => Polyglycerolphosphate lipoteichoic acid. n Phosphatidylglycerol + GroP-Glc2DAG <=> n 1,2-Diacyl-sn-glycerol + Polyglycerolphosphate lipoteichoic acid (R12901). Catalysed by lipoteichoic acid synthase: SSP2001.
Phosphatidylglycerol + GroP-Gal-Glc-DAG => Polyglycerolphosphate lipoteichoic acid. n Phosphatidylglycerol + GroP-Gal-Glc-DAG <=> n 1,2-Diacyl-sn-glycerol + Polyglycerolphosphate lipoteichoic acid (R12813). Catalysed by lipoteichoic acid synthase: SSP2001.

Other genes on the map
SSP0600: putative transcriptional regulator [K01005; EC 2.7.8.-]
SSP1390: peptide methionine sulfoxide reductase regulator MsrR [K01005; EC 2.7.8.-]
SSP1738: putative transcriptional regulator [K01005; EC 2.7.8.-]
